Protein modification > phosphorylation > protein aspartate phosphatase superfamily > FCP phosphatase families > subcluster H/CPL1-2 phosphatase
Punica granatum, MapMan bin assignment (PLAZA 5.0)

Identifier: 18.4.26.1.5
Parent bin: Protein modification > phosphorylation > protein aspartate phosphatase superfamily > FCP phosphatase families

Genes assigned to this bin (2):
- PGR004G2712
- PGR042G1575
